Subunit: SNX19
Organism: Homo sapiens

Predicted complexes listed under this subunit:
GP5, SNX19 [hu.MAP3]
GP5, SNX19, UBIAD1 [hu.MAP3]
GP5, CLN3, SNX19, UBIAD1 [hu.MAP3]